Ubiquinone biosynthesis in Pelecanus crispus

Class: Cofactor biosynthesis. Proteins placed by automatic annotation (unreviewed entries).

Member: 4-hydroxybenzoate polyprenyltransferase (EC 2.5.1.39). Genes: N334_12731 (A0A091SQS0)
  all-trans-decaprenyl diphosphate + 4-hydroxybenzoate = 4-hydroxy-3-(all-trans-decaprenyl)benzoate + diphosphate [RHEA:44564]
  menadiol + (2E,6E,10E)-geranylgeranyl diphosphate = menaquinol-4 + diphosphate [RHEA:74083]
Other members. Genes: N334_04971 (A0A091TV51)
